A KEGG organism pathway
Organism: Cariama cristata (Red-legged seriema) (Eukaryotes > Animals > Birds > Cariamiformes)
Projected from a reference pathway through KEGG orthologs, so not all of it need apply to this organism.

Interactions and regulation (reference wiring, genes placed by orthology):
BMP4/104161018 [BMP2]/104167555 [BMP2] activates BMPR1A/BMPR1B.
BMPR1A/BMPR1B activates SMAD1/SMAD5/SMAD9 by phosphorylation.
BMPR1A/BMPR1B binds BMPR2/ACVR2A and the complex of HJV + NEO1.
INHBB activates BMPR1A/BMPR1B.
The complex of Fe3+ + 104164101 [TF] activates TFRC.
Fe3+ binds 104164101 [TF].
NEO1 binds HJV.
RGMA binds BMPR1A/BMPR1B.
SMAD1/SMAD5/SMAD9 activates SMAD4.
GREM2/GREM1 inhibits BMP4 group (BMP4, BMP5, BMP7, GDF5, 104161018 [BMP2], 104167555 [BMP2]).
BMP4 group activates BMPR2.
NBL1 inhibits BMP4 group.
NOG inhibits BMP4 group.
BAMBI inhibits BMPR1A/BMPR1B.
The complex of SMAD4 + SMAD1/SMAD5/SMAD9 induces expression of ID2.
MAPK1 inhibits SMAD1/SMAD5/SMAD9 and SMAD2/SMAD3.
SMAD2/SMAD3 activates SMAD4.
DCN inhibits TGFB3/104167513 [TGFB2].
TGFB3/104167513 [TGFB2] activates TGFBR2/104163511 [TGFBR2].
TGFBR2/104163511 [TGFBR2] activates RHOA and 104157855 [PPP2C]/104156436 [PPP2C].
104157855 [PPP2C]/104156436 [PPP2C] activates RPS6KB1 by dephosphorylation.
RHOA activates ROCK1.
BAMBI inhibits TGFBR1.
TGFBR1 activates SMAD2/SMAD3 by phosphorylation.
SMURF2/SMURF1 inhibits the complex of TGFBR2/104163511 [TGFBR2] + TGFBR1.
ZFYVE9/ZFYVE16 dissociates from SMAD2/SMAD3.
The complex of SMAD4 + SMAD2/SMAD3 activates the complex of TFDP1 + E2F5/E2F4 + RBL1.
The complex of SKP1 + 104168370 [CUL1] inhibits SMAD2/SMAD3.
SKI binds the complex of NCOR1/104157148 [NCOR1] + SKIL + HDAC2/HDAC1 + SIN3A.
The complex of SKI + NCOR1/104157148 [NCOR1] + SKIL + HDAC2/HDAC1 + SIN3A inhibits SMAD4.
FMOD inhibits TGFB3/104167513 [TGFB2].
LRRC32/NRROS/104162934 [LRRC32] activates TGFB3/104167513 [TGFB2] by binding.
TGIF1 inhibits SMAD2/SMAD3.
FST inhibits INHBA group (INHBA, INHBB, INHBC, 104161291 [INHBE]).
INHBA group activates ACVR2A/ACVR2B.
INHBA group inhibits TGFB3/104167513 [TGFB2] and NODAL.
NODAL activates ACVR2A/ACVR2B.
104157161 [LEFTY] inhibits TGFB3/104167513 [TGFB2] and NODAL.
BAMBI inhibits 104169136 [ACVR1B].
104169136 [ACVR1B] activates SMAD2/SMAD3 by phosphorylation.
104169136 [ACVR1B]/104158235 [ACVR1C] activates SMAD2/SMAD3 by phosphorylation.
The complex of SMAD4 + SMAD2/SMAD3 induces expression of 104159236 [PITX2].

Genes:
NOG (104156929): LOW QUALITY PROTEIN: noggin [K04658]
NBL1 (104168432): neuroblastoma suppressor of tumorigenicity 1 [K19558]
GREM2 (104165940): gremlin-2 [K23318]
GREM1 (104160169): gremlin-1 isoform X1 [K23318]
THBS1 (104155632): thrombospondin-1 [K16857]
DCN (104159466): decorin [K04660]
FMOD (104162246): fibromodulin [K08121]
104157161: LOW QUALITY PROTEIN: left-right determination factor 2-like [K04668]
FST (104162299): follistatin [K04661]
104161018: bone morphogenetic protein 7-like [K21283]
104167555: bone morphogenetic protein 2-like [K21283]
BMP4 (104168548): bone morphogenetic protein 4 [K04662]
INHBB (104161719): inhibin beta B chain [K22687]
104164101: ovotransferrin-like [K14736]
BMP5 (104162151): bone morphogenetic protein 5 [K04663]
BMP7 (104168444): bone morphogenetic protein 7 [K16621]
GDF5 (104169094): growth/differentiation factor 5 [K04664]
IFNG (104162832): interferon gamma [K04687]
FBN1 (104159675): fibrillin-1 [K06825]
104167513: transforming growth factor beta-2-like [K13376]
TGFB3 (104166693): transforming growth factor beta-3 [K13377]
INHBA (104164450): inhibin beta A chain [K04667]
INHBC (104163557): inhibin beta C chain [K22688]
104161291: inhibin beta C chain-like [K22689]
NODAL (104160785): nodal homolog [K04666]
BMPR1A (104164838): LOW QUALITY PROTEIN: bone morphogenetic protein receptor type-1A [K04673; EC 2.7.11.30]
BMPR1B (104158928): bone morphogenetic protein receptor type-1B [K13578; EC 2.7.11.30]
BMPR2 (104157428): bone morphogenetic protein receptor type-2 [K04671; EC 2.7.11.30]
ACVR2A (104168653): activin receptor type-2A [K04670; EC 2.7.11.30]
HJV (104168088): LOW QUALITY PROTEIN: hemojuvelin [K23100]
NEO1 (104168957): neogenin isoform X1 [K06766]
TFRC (104168009): transferrin receptor protein 1 [K06503]
RGMA (104162198): repulsive guidance molecule A [K23096]
TGFBR1 (104156424): TGF-beta receptor type-1 [K04674; EC 2.7.11.30]
TGFBR2 (104158018): TGF-beta receptor type-2 [K04388; EC 2.7.11.30]
104163511: LOW QUALITY PROTEIN: TGF-beta receptor type-2-like [K04388; EC 2.7.11.30]
LRRC32 (104161081): leucine-rich repeat-containing protein 32 [K26316]
104162934: leucine-rich repeat-containing protein 32-like [K26316]
NRROS (104162445): negative regulator of reactive oxygen species [K26317]
104169136: LOW QUALITY PROTEIN: activin receptor type-1B-like [K13567; EC 2.7.11.30]
ACVR2B (104165928): activin receptor type-2B [K13596; EC 2.7.11.30]
104158235: activin receptor type-1C-like [K13568; EC 2.7.11.30]
BAMBI (104168052): BMP and activin membrane-bound inhibitor homolog [K10162]
SMAD1 (104155601): mothers against decapentaplegic homolog 1 [K04676]
SMAD5 (104163134): mothers against decapentaplegic homolog 5 isoform X1 [K16790]
SMAD9 (104160874): mothers against decapentaplegic homolog 9 isoform X1 [K16791]
SMAD2 (104157677): mothers against decapentaplegic homolog 2 [K04500]
SMAD3 (104168596): mothers against decapentaplegic homolog 3 isoform X1 [K23605]
SMAD4 (104162095): mothers against decapentaplegic homolog 4 [K04501]
SMURF2 (104155098): E3 ubiquitin-protein ligase SMURF2 [K04678; EC 2.3.2.26]
SMURF1 (104160052): E3 ubiquitin-protein ligase SMURF1 [K04678; EC 2.3.2.26]
ZFYVE9 (104165114): zinc finger FYVE domain-containing protein 9 isoform X1 [K04679]
ZFYVE16 (104161743): zinc finger FYVE domain-containing protein 16 [K04679]
104168370: cullin-1 [K03347]
SKP1 (104156375): S-phase kinase-associated protein 1 [K03094]
MAPK1 (104162895): mitogen-activated protein kinase 1 [K04371; EC 2.7.11.24]
RHOA (104157861): transforming protein RhoA [K04513]
ROCK1 (104155215): rho-associated protein kinase 1 [K04514; EC 2.7.11.39]
104157855: serine/threonine-protein phosphatase 2A catalytic subunit beta isoform [K04382; EC 3.1.3.16]
104156436: serine/threonine-protein phosphatase 2A catalytic subunit beta isoform-like [K04382; EC 3.1.3.16]
RPS6KB1 (104155331): ribosomal protein S6 kinase beta-1 isoform X1 [K04688; EC 2.7.11.1]
ID2 (104167072): DNA-binding protein inhibitor ID-2 [K17693]
RBL1 (104155200): retinoblastoma-like protein 1 [K04681]
E2F5 (104156320): LOW QUALITY PROTEIN: transcription factor E2F5 [K04682]
E2F4 (104164114): transcription factor E2F4 [K04682]
TFDP1 (104168471): transcription factor Dp-1 [K04683]
104168524: LOW QUALITY PROTEIN: CREB-binding protein-like [K04498; EC 2.3.1.48]
SP1 (104158086): LOW QUALITY PROTEIN: transcription factor Sp1 [K04684]
SKIL (104163474): ski-like protein isoform X1 [K18499]
SKI (104167977): ski oncogene [K26503]
SIN3A (104162486): paired amphipathic helix protein Sin3a [K11644]
HDAC2 (104161298): histone deacetylase 2 [K06067; EC 3.5.1.98]
HDAC1 (104155734): histone deacetylase 1 [K06067; EC 3.5.1.98]
104157148: nuclear receptor corepressor 1-like [K04650]
NCOR1 (104168474): LOW QUALITY PROTEIN: nuclear receptor corepressor 1 [K04650]
TGIF1 (104162875): homeobox protein TGIF1 [K19383]
104159236: pituitary homeobox 2 [K04686]

The pathway described above: TGF-beta signaling pathway - Cariama cristata (Red-legged seriema)
KEGG pathway ccri04350
Class: Environmental Information Processing > Signal transduction
